# Protein biosynthesis > organelle machinery > plastidial ribosome > large ribosomal subunit proteome > component psRPL13

Organism: Solanum tuberosum
Source: MapMan bin assignment (PLAZA 5.0)

Genes assigned to this bin (2):
- LOC102587160 (50S ribosomal protein L13, chloroplastic)
- LOC102598992 (50S ribosomal protein L13, chloroplastic-like)

Identifier: 17.7.2.1.11
Parent bin: Protein biosynthesis > organelle machinery > plastidial ribosome > large ribosomal subunit proteome
